Organism: Caenorhabditis elegans

Inferred computationally, by protein orthology, from the curated human pathway; names of forms and residue numbers follow that pathway's proteins.

Steps, following the curated links (steps without a link are placed after those that make their inputs), forming a cycle whose starting point here is arbitrary:

Step 1. PI(3,5)P2 is dephosphorylated to PI3P by SYNJ at the plasma membrane
Inputs: PI(3,5)P2 [plasma membrane] + H2O [cytosol]
Outputs: Pi [cytosol] + PI3P [plasma membrane]
Catalysed by: SYNJs,OCRL [cytosol], phosphatidylinositol-3,5-bisphosphate 5-phosphatase activity (EC 3.1.3)
Where:
  PI(3,5)P2 = 1-phosphatidyl-1D-myo-inositol 3,5-bisphosphate(5-)
  PI3P = 1-phosphatidyl-1D-myo-inositol 3-phosphate(3-)
  SYNJs,OCRL = any of unc-26(1-1573), Homologues of SYNJ2, ocrl-1
  Homologues of SYNJ2 = any of unc-26(1-1496), inpp-5K
PMID: 18093523, 11084340, 10224048
Leads to: step 14, step 16, step 21, step 2

Step 2. PI3P is phosphorylated to PI(3,4)P2 by PIP4K2/5K1 at the plasma membrane
Inputs: ATP [cytosol] + PI3P [plasma membrane]
Outputs: ADP [cytosol] + PI(3,4)P2 [plasma membrane]
Catalysed by: PIP4K2/5K1 [cytosol], 1-phosphatidylinositol-3-phosphate 4-kinase activity (EC 2.7.1)
Where:
  PI(3,4)P2 = 1-phosphatidyl-1D-myo-inositol 3,4-bisphosphate
  PIP4K2/5K1 = any of PIP4K2A:PIP4K2A, PIP4K2A:PIP4K2B, PIP4K2B:PIP4K2B, ppk-1
  PIP4K2A:PIP4K2A = complex of 2 ppk-2
  PIP4K2A:PIP4K2B = complex of ppk-2, ppk-2
  PIP4K2B:PIP4K2B = complex of 2 ppk-2
PMID: 11604140, 12422219, 9367159, 9211928, 19896968, 18753295, 9660759
Leads to: step 13, step 7, step 3

Step 3. PI(3,4)P2 is dephosphorylated to PI4P by PTEN at the plasma membrane
Inputs: H2O [cytosol] + PI(3,4)P2 [plasma membrane]
Outputs: Pi [cytosol] + PI4P [plasma membrane]
Catalysed by: daf-18 [cytosol], phosphatidylinositol-3,4-bisphosphate 3-phosphatase activity
Where:
  PI4P = 1-phosphatidyl-1D-myo-inositol 4-phosphate
PMID: 9811831, 8681945, 10555148, 12808147
Leads to: step 4, step 10, step 12

Step 4. PI4P is phosphorylated to PI(4,5)P2 by PIP5K1A-C at the plasma membrane
Inputs: ATP [cytosol] + PI4P [plasma membrane]
Outputs: ADP [cytosol] + PIP2 [plasma membrane]
Catalysed by: ppk-1 [cytosol], 1-phosphatidylinositol-4-phosphate 5-kinase activity (EC 2.7.1.68)
Where:
  PIP2 = 1-phosphatidyl-1D-myo-inositol 4,5-bisphosphate(5-)
PMID: 12422219, 15464023, 17245604, 9211928, 16979564
Leads to: step 9, step 5
Leads on, in another pathway, to: PI3K phosphorylates PIP2 to PIP3; PI(4,5)P2, PI(3,4)P2 and PI(3,4,5)P3 are dephosphorylated to PI5P, PI3P and PI(3,4)P by INPP5F at the endosome membrane; PI(4,5)P2 is hydrolysed to I(1,4,5)P3 and DAG by tethered PLC[1] at the plasma membrane; PI(4,5)P2 is hydrolysed to I(1,4,5)P3 and DAG by cytosolic PLC[2] at the plasma membrane

Step 5. PI(4,5)P2 is phosphorylated to PI(3,4,5)P3 by PIK3C[1] at the plasma membrane
Inputs: ATP [cytosol] + PIP2 [plasma membrane]
Outputs: PIP3 [plasma membrane] + ADP [cytosol]
Catalysed by: PIK3C(1) [cytosol], 1-phosphatidylinositol-4,5-bisphosphate 3-kinase activity (EC 2.7.1.153)
Where:
  PIP3 = 1-phosphatidyl-1D-myo-inositol 3,4,5-trisphosphate(7-)
  PIK3C(1) = any of PI3K, PIK3CA:PIK3R2, PIK3CA:PIK3R3
  PI3K = complex of age-1, aap-1
  PIK3CA:PIK3R2 = complex of age-1, aap-1
  PIK3CA:PIK3R3 = complex of age-1, aap-1
PMID: 9113989, 7624799, 9094719, 15797027, 9524259, 16476736, 15135396
Leads to: step 8, step 6

Step 6. PI(3,4,5)P3 is dephosphorylated to PI(3,4)P2 by INPP5[2] at the plasma membrane
Inputs: PIP3 [plasma membrane] + H2O [cytosol]
Outputs: Pi [cytosol] + PI(3,4)P2 [plasma membrane]
Catalysed by: inpp-1 [cytosol], phosphatidylinositol-3,4,5-trisphosphate 5-phosphatase activity (EC 3.1.3.86)
PMID: 8769125, 12536145, 10593988, 8723348, 10822173, 10753883, 9660833, 10194451, 11349134
Leads to: step 13, step 7, step 3

Step 7. PI(3,4)P2 is phosphorylated to PI(3,4,5)P3 by PIP5K1A-C at the plasma membrane
Inputs: ATP [cytosol] + PI(3,4)P2 [plasma membrane]
Outputs: PIP3 [plasma membrane] + ADP [cytosol]
Catalysed by: ppk-1 [cytosol], phosphatidylinositol kinase activity
PMID: 11604140, 12422219, 12847086, 9211928, 9660759
Leads to: step 8, step 6

Step 8. PTEN dephosphorylates PIP3
Inputs: PIP3 [plasma membrane] + H2O [cytosol]
Outputs: PIP2 [plasma membrane] + Pi [cytosol]
Catalysed by: daf-18 [cytosol], phosphatidylinositol-3,4,5-trisphosphate 3-phosphatase activity (EC 3.1.3.67)
PMID: 9811831, 8681945, 9593664, 10555148, 12808147
Follows, from another pathway: PI3K phosphorylates PIP2 to PIP3
Leads to: step 9, step 5
Leads on, in another pathway, to: PI(4,5)P2, PI(3,4)P2 and PI(3,4,5)P3 are dephosphorylated to PI5P, PI3P and PI(3,4)P by INPP5F at the endosome membrane; PI(4,5)P2 is hydrolysed to I(1,4,5)P3 and DAG by tethered PLC[1] at the plasma membrane; PI(4,5)P2 is hydrolysed to I(1,4,5)P3 and DAG by cytosolic PLC[2] at the plasma membrane

Step 9. PI(4,5)P2 is dephosphorylated to PI4P by SYNJ/INPP5[1] at the plasma membrane
Inputs: PIP2 [plasma membrane] + H2O [cytosol]
Outputs: Pi [cytosol] + PI4P [plasma membrane]
Catalysed by: SYNJ/INPP5(1) [cytosol], phosphatidylinositol-4,5-bisphosphate 5-phosphatase activity (EC 3.1.3.36)
Where:
  SYNJ/INPP5(1) = any of unc-26(1-1573), Homologues of SYNJ2, inpp-1
PMID: 12536145, 18093523, 10593988, 11084340, 15080793, 10753883, 9428629, 10224048
Leads to: step 4, step 10, step 12

Step 10. PI4P is dephosphorylated to PI by SYNJ at the plasma membrane
Inputs: H2O [cytosol] + PI4P [plasma membrane]
Outputs: PI [plasma membrane] + Pi [cytosol]
Catalysed by: SYNJs,OCRL [cytosol], phosphatidylinositol phosphate 4-phosphatase activity
Where:
  PI = 1-phosphatidyl-1D-myo-inositol(1-)
PMID: 18093523, 11084340, 15080793, 10224048
Leads to: step 11, step 17
Leads on, in another pathway, to: PI is hydrolyzed to 1-acyl LPI by PLA2[15]

Step 11. PI is phosphorylated to PI4P by PI4K2A/B at the plasma membrane
Inputs: ATP [cytosol] + PI [plasma membrane]
Outputs: ADP [cytosol] + PI4P [plasma membrane]
Catalysed by: PI4K2A/2B [cytosol], 1-phosphatidylinositol 4-kinase activity (EC 2.7.1.67)
Where:
  PI4K2A/2B = any of PI4K2A (ZC8.6), Homologues of PI4K2B
  Homologues of PI4K2B = any of PI4K2B (C56A3.8), PI4K2B (ZC8.6)
PMID: 11279162, 11923287, 12324459
Leads to: step 4, step 10, step 12

Step 12. PI4P is phosphorylated to PI(3,4)P2 by PI3K3C[2] at the plasma membrane
Inputs: ATP [cytosol] + PI4P [plasma membrane]
Outputs: ADP [cytosol] + PI(3,4)P2 [plasma membrane]
Catalysed by: PIK3(2) [cytosol], 1-phosphatidylinositol-4-phosphate 3-kinase activity (EC 2.7.1.154)
Where:
  PIK3(2) = any of PI3K, PIK3CA:PIK3R2, PIK3CA:PIK3R3, PIK3C2A:Ca2+/Mg2+, PIK3C2B:Ca2+/Mg2+/Mn2+, piki-1
  PIK3C2A:Ca2+/Mg2+ = complex of Ca2+/Mg2+, piki-1
  Ca2+/Mg2+ = any of Ca2+, Mg2+
  PIK3C2B:Ca2+/Mg2+/Mn2+ = complex of piki-1, Ca2+/Mg2+/Mn2+
  Ca2+/Mg2+/Mn2+ = any of Ca2+, Mg2+, Mn2+
PMID: 7624799, 9113989, 9830063, 9516481, 15797027, 15135396, 9514948, 9286278, 10805725
Leads to: step 13, step 7, step 3

Step 13. PI(3,4)P2 is dephosphorylated to PI3P by INPP4A/B at the plasma membrane
Inputs: H2O [cytosol] + PI(3,4)P2 [plasma membrane]
Outputs: Pi [cytosol] + PI3P [plasma membrane]
Catalysed by: inpp-4b [cytosol], phosphatidylinositol-3,4-bisphosphate 4-phosphatase activity (EC 3.1.3.66)
PMID: 9295334, 7608176, 15716355
Leads to: step 14, step 16, step 21, step 2

Step 14. PI3P is phosphorylated to PI(3,5)P2 by PIP5K1A/B at the plasma membrane
Inputs: ATP [cytosol] + PI3P [plasma membrane]
Outputs: ADP [cytosol] + PI(3,5)P2 [plasma membrane]
Catalysed by: ppk-1 [cytosol], 1-phosphatidylinositol-3-phosphate 5-kinase activity (EC 2.7.1.150)
PMID: 9660759
Leads to: step 1, step 15, step 20

Step 15. PI(3,5)P2 is dephosphorylated to PI5P by SYNJ/MTMs at the plasma membrane
Inputs: PI(3,5)P2 [plasma membrane] + H2O [cytosol]
Outputs: Pi [cytosol] + PI5P [plasma membrane]
Catalysed by: SYNJ/MTM(1) [cytosol], phosphatidylinositol-3,5-bisphosphate 3-phosphatase activity (EC 3.1.3.95)
Where:
  PI5P = 1-phosphatidyl-1D-myo-inositol 5-phosphate(3-)
  SYNJ/MTM(1) = any of MTM1 (mtm-1), MTMR1 (mtm-1), Homologues of MTMR6, unc-26(1-1573), Homologues of SYNJ2
  Homologues of MTMR6 = any of MTMR6 (mtm-6), MTMR6 (mtm-3)
PMID: 15840652, 14660569, 12646134, 17651088, 17008356, 16914545, 12118066, 11676921, 10224048
Leads to: step 18

Step 16. PI3P is dephosphorylated to PI by SYNJ/MTMs at the plasma membrane
Inputs: H2O [cytosol] + PI3P [plasma membrane]
Outputs: PI [plasma membrane] + Pi [cytosol]
Catalysed by: SYNJ/MTM(1) [cytosol], phosphatidylinositol-3-phosphate phosphatase activity (EC 3.1.3.64)
PMID: 11733541, 15840652, 14660569, 12646134, 11302699, 17651088, 17008356, 16914545, 12118066, 11676921, 10224048
Leads to: step 11, step 17
Leads on, in another pathway, to: PI is hydrolyzed to 1-acyl LPI by PLA2[15]

Step 17. PI is phosphorylated to PI5P by PIP5K1A/B at the plasma membrane
Inputs: ATP [cytosol] + PI [plasma membrane]
Outputs: ADP [cytosol] + PI5P [plasma membrane]
Catalysed by: ppk-1 [cytosol], 1-phosphatidylinositol-5-kinase activity (EC 2.7.1)
PMID: 9660759
Leads to: step 18

Step 18. PI5P is phosphorylated to PI(4,5)P2 by PIP4K2 dimers at the plasma membrane
Inputs: ATP [cytosol] + PI5P [plasma membrane]
Outputs: ADP [cytosol] + PIP2 [plasma membrane]
Catalysed by: PIP4K2 dimers [cytosol], 1-phosphatidylinositol-5-phosphate 4-kinase activity (EC 2.7.1.149)
Where:
  PIP4K2 dimers = any of PIP4K2A:PIP4K2A, PIP4K2A:PIP4K2B, PIP4K2B:PIP4K2B, PIP4K2A:PIP4K2C, PIP4K2C:PIP4K2C, PIP4K2B:PIP4K2C
  PIP4K2A:PIP4K2C = complex of ppk-2, ppk-2
  PIP4K2C:PIP4K2C = complex of 2 ppk-2
  PIP4K2B:PIP4K2C = complex of ppk-2, ppk-2
PMID: 23758345, 25495341, 9367159, 18753295, 19896968
Leads to: step 9, step 5
Leads on, in another pathway, to: PI3K phosphorylates PIP2 to PIP3; PI(4,5)P2, PI(3,4)P2 and PI(3,4,5)P3 are dephosphorylated to PI5P, PI3P and PI(3,4)P by INPP5F at the endosome membrane; PI(4,5)P2 is hydrolysed to I(1,4,5)P3 and DAG by tethered PLC[1] at the plasma membrane; PI(4,5)P2 is hydrolysed to I(1,4,5)P3 and DAG by cytosolic PLC[2] at the plasma membrane

Step 19. PLEKHA3,8 bind PI4P, ARF1
Inputs: PI4P + ARF1 (arf-1) + PLEKHA8 (Y82E9BR.14)
Outputs: ARF1:PLEKHA3,8:PI4P
Location: Golgi membrane
Catalysed by: PLEKHA8 (Y82E9BR.14), molecular carrier activity
Where:
  ARF1:PLEKHA3,8:PI4P = complex of PI4P, ARF1 (arf-1), PLEKHA8 (Y82E9BR.14)
PMID: 15107860, 10559940

Step 20. PI(3,5)P2 is dephosphorylated to PI5P by MTMR9-bound MTMR6 or MTMR8 at the plasma membrane
Inputs: PI(3,5)P2 [plasma membrane] + H2O [cytosol]
Outputs: Pi [cytosol] + PI5P [plasma membrane]
Catalysed by: MTMR6:MTMR9,MTMR8:MTMR9 [cytosol], phosphatidylinositol-3,5-bisphosphate 3-phosphatase activity (EC 3.1.3.95)
Where:
  MTMR6:MTMR9,MTMR8:MTMR9 = any of MTMR6:MTMR9, MTMR8:MTMR9
  MTMR6:MTMR9 = complex of Homologues of MTMR6, mtm-9
  MTMR8:MTMR9 = complex of MTMR8 (mtm-6), mtm-9
PMID: 19038970, 22647598

Step 21. PI3P is dephosphorylated to PI by MTMR9-bound MTMR8 or MTMR6 at the plasma membrane
Inputs: H2O [cytosol] + PI3P [plasma membrane]
Outputs: PI [plasma membrane] + Pi [cytosol]
Catalysed by: MTMR6:MTMR9,MTMR8:MTMR9 [cytosol], phosphatidylinositol-3-phosphate phosphatase activity (EC 3.1.3.64)
PMID: 22647598

Step 22. MTMR8 binds MTMR9
Inputs: MTMR8 (mtm-6) + mtm-9
Outputs: MTMR8:MTMR9
Location: cytosol
Catalysed by: mtm-9, phosphatase activator activity (active unit: mtm-9)
PMID: 22647598

Step 23. MTMR6 binds MTMR9
Inputs: Homologues of MTMR6 + mtm-9
Outputs: MTMR6:MTMR9
Location: cytosol
Catalysed by: mtm-9, phosphatase activator activity (active unit: mtm-9)
PMID: 19038970

Participating genes (19): C56A3.8, Y82E9BR.14, ZC8.6, aap-1, age-1, arf-1, daf-18, inpp-1, inpp-4B, inpp-5K, mtm-1, mtm-3, mtm-6, mtm-9, ocrl-1, piki-1, ppk-1, ppk-2, unc-26

These steps make up the pathway: Synthesis of PIPs at the plasma membrane
Reactome R-CEL-1660499; GO: phosphatidylinositol biosynthetic process (GO:0006661)

Part of: PI Metabolism

PMID: 9113989, 11733541, 9211928, 12536145, 16399794, 12646134, 19896968, 22647598, 9660759, 10224048